Pathway: Sulfur relay system - Vibrio lentus
KEGG pathway vle04122
Organism: Vibrio lentus (Prokaryotes > Bacteria > other Gammaproteobacteria > Vibrio)
The steps and any description are KEGG's general ones. This genome's genes are matched to them by orthology.
Class: Genetic Information Processing > Folding, sorting and degradation

Interactions and regulation (reference wiring, genes placed by orthology)
* ISX51_09975 [iscS] activates ISX51_17665 [TST].
* ISX51_09975 [iscS] activates tusA.
* tusA activates tusD.
* tusD activates tusC and ISX51_15720 [tusE].
* ISX51_15720 [tusE] activates mnmA by binding.
* moaD binds moeB.
* moaD activates moaE.
* ISX51_09975 [iscS] activates moeB.
* tusB activates tusC.
* ISX51_09975 [iscS] activates thiI.
* thiI binds ISX51_01750 [thiF].
* thiS activates ISX51_01750 [thiF].

Genes
* ISX51_09975: IscS subfamily cysteine desulfurase [K04487; EC 2.8.1.7]
* ISX51_17665: sulfurtransferase [K01011; EC 2.8.1.1, 2.8.1.2]
* tusA (ISX51_01345): sulfurtransferase TusA [K04085; EC 2.8.1.-]
* tusB (ISX51_02445): sulfurtransferase complex subunit TusB [K07237]
* tusC (ISX51_02450): sulfurtransferase complex subunit TusC [K07236]
* tusD (ISX51_02455): sulfurtransferase complex subunit TusD [K07235; EC 2.8.1.-]
* [EC:2.8.1.-]
* ISX51_15720: TusE/DsrC/DsvC family sulfur relay protein [K11179; EC 2.8.1.-]
* mnmA (ISX51_12535): tRNA 2-thiouridine(34) synthase MnmA [K00566; EC 2.8.1.13]
* moaE (ISX51_06330): molybdopterin synthase catalytic subunit MoaE [K03635; EC 2.8.1.12]
* moaA (ISX51_06310): GTP 3',8-cyclase MoaA [K03639; EC 4.1.99.22]
* moaD (ISX51_06325): molybdopterin synthase sulfur carrier subunit [K03636]
* moeB (ISX51_17685): molybdopterin-synthase adenylyltransferase MoeB [K21029; EC 2.7.7.80]
* moaC (ISX51_06320): cyclic pyranopterin monophosphate synthase MoaC [K03637; EC 4.6.1.17]
* moaB (ISX51_06315): molybdenum cofactor biosynthesis protein [K03638; EC 2.7.7.75]
* thiI (ISX51_04920): tRNA 4-thiouridine(8) synthase ThiI [K03151; EC 2.8.1.4]
* thiS (ISX51_01755): sulfur carrier protein ThiS [K03154]
* ISX51_01750: HesA/MoeB/ThiF family protein [K03148; EC 2.7.7.73]
